Pathway: Fatty acid degradation - Kaistella sp. 97-N-M2
KEGG pathway kaq00071
Organism: Kaistella sp. 97-N-M2 (Prokaryotes > Bacteria > Bacteroidota > Kaistella)
The steps and any description are KEGG's general ones. This genome's genes are matched to them by orthology.
Only part of this genome's gene assignments is listed here.
Class: Metabolism > Lipid metabolism

Reactions:
(S)-3-Hydroxyhexadecanoyl-CoA <=> 3-Oxopalmitoyl-CoA. (S)-3-Hydroxyhexadecanoyl-CoA + NAD+ <=> 3-Oxopalmitoyl-CoA + NADH + H+ (R04737, EC 1.1.1.35). Catalysed by 3-hydroxyacyl-CoA dehydrogenase: L0B70_11390.
3-Oxopalmitoyl-CoA <=> Tetradecanoyl-CoA + Acetyl-CoA. Tetradecanoyl-CoA + Acetyl-CoA <=> CoA + 3-Oxopalmitoyl-CoA (R03991, EC 2.3.1.16). Catalysed by acetyl-CoA acyltransferase: L0B70_11380.
(S)-3-Hydroxytetradecanoyl-CoA <=> 3-Oxotetradecanoyl-CoA. (S)-3-Hydroxytetradecanoyl-CoA + NAD+ <=> 3-Oxotetradecanoyl-CoA + NADH (R04739, EC 1.1.1.35). Catalysed by 3-hydroxyacyl-CoA dehydrogenase: L0B70_11390.
3-Oxotetradecanoyl-CoA <=> Lauroyl-CoA + Acetyl-CoA. Lauroyl-CoA + Acetyl-CoA <=> CoA + 3-Oxotetradecanoyl-CoA (R03858, EC 2.3.1.16). Catalysed by acetyl-CoA acyltransferase: L0B70_11380.
(S)-3-Hydroxydodecanoyl-CoA <=> 3-Oxododecanoyl-CoA. (S)-3-Hydroxydodecanoyl-CoA + NAD+ <=> 3-Oxododecanoyl-CoA + NADH + H+ (R04741, EC 1.1.1.35). Catalysed by 3-hydroxyacyl-CoA dehydrogenase: L0B70_11390.
3-Oxododecanoyl-CoA <=> Decanoyl-CoA + Acetyl-CoA. Decanoyl-CoA + Acetyl-CoA <=> CoA + 3-Oxododecanoyl-CoA (R04742, EC 2.3.1.16). Catalysed by acetyl-CoA acyltransferase: L0B70_11380.
(S)-Hydroxydecanoyl-CoA <=> 3-Oxodecanoyl-CoA. (S)-Hydroxydecanoyl-CoA + NAD+ <=> 3-Oxodecanoyl-CoA + NADH + H+ (R04743, EC 1.1.1.35). Catalysed by 3-hydroxyacyl-CoA dehydrogenase: L0B70_11390.
3-Oxodecanoyl-CoA <=> Octanoyl-CoA + Acetyl-CoA. Octanoyl-CoA + Acetyl-CoA <=> CoA + 3-Oxodecanoyl-CoA (R03778, EC 2.3.1.16). Catalysed by acetyl-CoA acyltransferase: L0B70_11380.
(S)-3-Hydroxyoctanoyl-CoA <=> 3-Oxooctanoyl-CoA. (S)-3-Hydroxyoctanoyl-CoA + NAD+ <=> 3-Oxooctanoyl-CoA + NADH + H+ (R04745, EC 1.1.1.35). Catalysed by 3-hydroxyacyl-CoA dehydrogenase: L0B70_11390.
3-Oxooctanoyl-CoA <=> Hexanoyl-CoA + Acetyl-CoA. Hexanoyl-CoA + Acetyl-CoA <=> CoA + 3-Oxooctanoyl-CoA (R04747, EC 2.3.1.16). Catalysed by acetyl-CoA acyltransferase: L0B70_11380.
(S)-Hydroxyhexanoyl-CoA <=> 3-Oxohexanoyl-CoA. (S)-Hydroxyhexanoyl-CoA + NAD+ <=> 3-Oxohexanoyl-CoA + NADH + H+ (R04748, EC 1.1.1.35). Catalysed by 3-hydroxyacyl-CoA dehydrogenase: L0B70_11390.
3-Oxohexanoyl-CoA <=> Butanoyl-CoA + Acetyl-CoA. Acetyl-CoA + Butanoyl-CoA <=> CoA + 3-Oxohexanoyl-CoA (R01177, EC 2.3.1.16, 2.3.1.9). Catalysed by acetyl-CoA C-acetyltransferase: L0B70_11500; acetyl-CoA acyltransferase: L0B70_11380.
(S)-3-Hydroxybutanoyl-CoA <=> Acetoacetyl-CoA. (S)-3-Hydroxybutanoyl-CoA + NAD+ <=> Acetoacetyl-CoA + NADH + H+ (R01975, EC 1.1.1.35). Catalysed by 3-hydroxyacyl-CoA dehydrogenase: L0B70_11390.
Acetoacetyl-CoA <=> Acetyl-CoA. 2 Acetyl-CoA <=> CoA + Acetoacetyl-CoA (R00238, EC 2.3.1.16, 2.3.1.9). Catalysed by acetyl-CoA C-acetyltransferase: L0B70_11500; acetyl-CoA acyltransferase: L0B70_11380.
Aldehyde <=> Fatty acid. Aldehyde + NAD+ + H2O <=> Fatty acid + NADH + H+ (R00631, EC 1.2.1.3). Catalysed by aldehyde dehydrogenase (NAD+): L0B70_08390.
